Organism: Chlamydomonas reinhardtii
Source: MapMan bin assignment (PLAZA 5.0)

Component RFC1 (1):
CHLRE_12g521200v5

Component RFC2 (1):
- CHLRE_07g337150v5 (uncharacterized protein)

Component RFC3 (1):
- CHLRE_16g679950v5 (uncharacterized protein)

Component RFC4 (1):
- CHLRE_06g251800v5 (uncharacterized protein)

Component RFC5 (1):
- CHLRE_12g527300v5 (uncharacterized protein)

MapMan bin: Cell cycle organisation > DNA replication > elongation > DNA-tracking platform > PCNA sliding clamp loader complex
Identifier: 13.2.3.4.2
Parent bin: Cell cycle organisation > DNA replication > elongation > DNA-tracking platform
Child terms with annotated genes: Cell cycle organisation > DNA replication > elongation > DNA-tracking platform > PCNA sliding clamp loader complex > component RFC1 (1); Cell cycle organisation > DNA replication > elongation > DNA-tracking platform > PCNA sliding clamp loader complex > component RFC2 (1); Cell cycle organisation > DNA replication > elongation > DNA-tracking platform > PCNA sliding clamp loader complex > component RFC3 (1); Cell cycle organisation > DNA replication > elongation > DNA-tracking platform > PCNA sliding clamp loader complex > component RFC4 (1); Cell cycle organisation > DNA replication > elongation > DNA-tracking platform > PCNA sliding clamp loader complex > component RFC5 (1)
